Polypeptide chain elongation in Teichococcus coralli

Class: Protein biosynthesis. Proteins placed by automatic annotation (unreviewed entries).

Other members. Genes: efp (E0493_08845, A0A845B9L4)
